S-adenosyl-L-methionine biosynthesis in Halopseudomonas litoralis

Class: Amino-acid biosynthesis. Proteins placed by automatic annotation (unreviewed entries).

Sub-pathway: S-adenosyl-L-methionine from L-methionine
Step 1 of 1: methionine adenosyltransferase (EC 2.5.1.6). Genes: metK (SAMN05216198_2780, A0A1H1V1Q5)
  L-methionine + ATP + H2O = S-adenosyl-L-methionine + phosphate + diphosphate [RHEA:21080]
